Organism: Zea mays
Source: MapMan bin assignment (PLAZA 5.0)

Methylcrotonoyl-CoA carboxylase heterodimer (2):
- LOC100281617 (uncharacterized LOC100281617)
- LOC100280665 (methylcrotonoyl-CoA carboxylase subunit alpha)

Hydroxymethylglutaryl-CoA lyase (2):
- LOC100193689 (hydroxymethylglutaryl-CoA lyase)
- LOC100283677 (uncharacterized LOC100283677)

Methylglutaconyl-CoA hydratase (2):
- LOC100193367 (uncharacterized LOC100193367)
- LOC100284299 (methylglutaconyl-CoA hydratase)

MapMan bin: Amino acid metabolism > degradation > branched-chain amino acid > leucine
Identifier: 4.2.7.5
Parent bin: Amino acid metabolism > degradation > branched-chain amino acid
Child terms with annotated genes: Amino acid metabolism > degradation > branched-chain amino acid > leucine > methylcrotonoyl-CoA carboxylase heterodimer (2); Amino acid metabolism > degradation > branched-chain amino acid > leucine > hydroxymethylglutaryl-CoA lyase (2); Amino acid metabolism > degradation > branched-chain amino acid > leucine > methylglutaconyl-CoA hydratase (2)
